PGSC0003DMG400005918 targets
Solanum tuberosum, PlantRegMap

Method: promoter scan with the factor's binding motif, no further support

Genes with the motif in their promoter (188):
PGSC0003DMG400015920, PGSC0003DMG400034805, PGSC0003DMG400035997, PGSC0003DMG400007145, PGSC0003DMG400040166, PGSC0003DMG400005192, PGSC0003DMG400039396, PGSC0003DMG401032565, PGSC0003DMG402011202, PGSC0003DMG400035427, PGSC0003DMG400010135, PGSC0003DMG400020607, PGSC0003DMG400039192, PGSC0003DMG400004043, PGSC0003DMG400045571, PGSC0003DMG400004845, PGSC0003DMG400023594, PGSC0003DMG401008565, PGSC0003DMG401020324, PGSC0003DMG400036526, PGSC0003DMG400045834, PGSC0003DMG400021093, PGSC0003DMG400043142, PGSC0003DMG400010791, PGSC0003DMG400039444,
PGSC0003DMG400021201, PGSC0003DMG400001733, PGSC0003DMG402019781, PGSC0003DMG400044883, PGSC0003DMG400014195, PGSC0003DMG400033052, PGSC0003DMG400001002, PGSC0003DMG400011050, PGSC0003DMG400011169, PGSC0003DMG400029425, PGSC0003DMG400024540, PGSC0003DMG400047188, PGSC0003DMG400009055, PGSC0003DMG400007315, PGSC0003DMG400046798, PGSC0003DMG400038551, PGSC0003DMG400017873, PGSC0003DMG400042837, PGSC0003DMG400011356, PGSC0003DMG401004973, PGSC0003DMG400022512, PGSC0003DMG400016177, PGSC0003DMG400039528, PGSC0003DMG400002464, PGSC0003DMG402026994,
PGSC0003DMG400035421, PGSC0003DMG400018228, PGSC0003DMG400006039, PGSC0003DMG400038657, PGSC0003DMG400002220, PGSC0003DMG400041126, PGSC0003DMG400034937, PGSC0003DMG400003227, PGSC0003DMG400004686, PGSC0003DMG400023458, PGSC0003DMG400017723, PGSC0003DMG400013095, PGSC0003DMG400041379, PGSC0003DMG400018857, PGSC0003DMG400044461, PGSC0003DMG400022406, PGSC0003DMG402013295, PGSC0003DMG400013912, PGSC0003DMG400004317, PGSC0003DMG401018963, PGSC0003DMG400025504, PGSC0003DMG400043524, PGSC0003DMG400039323, PGSC0003DMG400038531, PGSC0003DMG400034941,
PGSC0003DMG400011702, PGSC0003DMG400016159, PGSC0003DMG400040697, PGSC0003DMG401026202, PGSC0003DMG400046445, PGSC0003DMG400029894, PGSC0003DMG400044321, PGSC0003DMG400001446, PGSC0003DMG400011576, PGSC0003DMG400020599, PGSC0003DMG400039379, PGSC0003DMG400037921, PGSC0003DMG400020606, PGSC0003DMG400002384, PGSC0003DMG400042181, PGSC0003DMG401016617, PGSC0003DMG400037145, PGSC0003DMG400009117, PGSC0003DMG400042010, PGSC0003DMG400028502, PGSC0003DMG401014608, PGSC0003DMG400045437, PGSC0003DMG400044394, PGSC0003DMG400022710, PGSC0003DMG400035050,
PGSC0003DMG400020389, PGSC0003DMG400038487, PGSC0003DMG400046943, PGSC0003DMG401027859, PGSC0003DMG400024621, PGSC0003DMG400042373, PGSC0003DMG400014077, PGSC0003DMG400035956, PGSC0003DMG400016422, PGSC0003DMG400016774, PGSC0003DMG400042075, PGSC0003DMG400025124, PGSC0003DMG400017872, PGSC0003DMG400020736, PGSC0003DMG400022634, PGSC0003DMG400026990, PGSC0003DMG400008573, PGSC0003DMG400025634, PGSC0003DMG400035941, PGSC0003DMG400025683, PGSC0003DMG400015381, PGSC0003DMG400036583, PGSC0003DMG400044669, PGSC0003DMG400041187, PGSC0003DMG400010880,
PGSC0003DMG400043977, PGSC0003DMG400002660, PGSC0003DMG400036835, PGSC0003DMG400037708, PGSC0003DMG400015638, PGSC0003DMG400018909, PGSC0003DMG400003553, PGSC0003DMG400011975, PGSC0003DMG400040774, PGSC0003DMG400031122, PGSC0003DMG400039478, PGSC0003DMG400002752, PGSC0003DMG401018896, PGSC0003DMG400008265, PGSC0003DMG400016782, PGSC0003DMG400036469, PGSC0003DMG400029421, PGSC0003DMG400009506, PGSC0003DMG400034433, PGSC0003DMG400039274, PGSC0003DMG400035092, PGSC0003DMG400029272, PGSC0003DMG400013259, PGSC0003DMG400040598, PGSC0003DMG400011644,
PGSC0003DMG400013693, PGSC0003DMG400004038, PGSC0003DMG400016291, PGSC0003DMG400022692, PGSC0003DMG400029157, PGSC0003DMG400044819, PGSC0003DMG400047275, PGSC0003DMG400038736, PGSC0003DMG400024646, PGSC0003DMG400030113, PGSC0003DMG400044926, PGSC0003DMG400006341, PGSC0003DMG400014967, PGSC0003DMG400046051, PGSC0003DMG400024718, PGSC0003DMG400038160, PGSC0003DMG400007183, PGSC0003DMG400006150, PGSC0003DMG400007899, PGSC0003DMG400034817, PGSC0003DMG400039249, PGSC0003DMG400027469, PGSC0003DMG400029417, PGSC0003DMG402006809, PGSC0003DMG400044058,
PGSC0003DMG400005795, PGSC0003DMG400027493, PGSC0003DMG400046326, PGSC0003DMG400044583, PGSC0003DMG400041731, PGSC0003DMG402024850, PGSC0003DMG400010238, PGSC0003DMG400043577, PGSC0003DMG400043866, PGSC0003DMG400043961, PGSC0003DMG400023473, PGSC0003DMG400000874, PGSC0003DMG400045675
